FMN biosynthesis in Mycetocola miduiensis

Class: Cofactor biosynthesis. Proteins placed by automatic annotation (unreviewed entries).

Sub-pathway: FMN from riboflavin (ATP route)
Step 1 of 1: riboflavin kinase (EC 2.7.1.26); FAD synthase (EC 2.7.7.2). Genes: SAMN05216219_1992 (A0A1I5BNA2)
  riboflavin + ATP = FMN + ADP + H(+) [RHEA:14357]
  FMN + ATP + H(+) = FAD + diphosphate [RHEA:17237]
